Path2Models BMID000000141850: Styrene degradation
Organism: Pseudomonas syringae pv. phaseolicola (strain 1448A / Race 6)
6 reactions and 6 genes.
The model assigns no subsystems; reactions are grouped by the KEGG pathway of their KEGG reaction, so a group may be only a fragment of its pathway. Arrows are two-way because the pipeline did not curate directions.

reaction | equation | compartment | EC | gene rule | PMID
MNXR3379_i: 4-Maleylacetoacetate cis-trans-isomerase | 4-maleylacetoacetate ⇌ 4-fumarylacetoacetate(2-) | intracellular | 5.2.1.2 | PSPPH_3251 | -
MNXR2339_i: 4-fumarylacetoacetate fumarylhydrolase | H2O + 4-fumarylacetoacetate(2-) ⇌ H(+) + acetoacetate + fumarate(2-) | intracellular | 3.7.1.2 | PSPPH_3245 | -
MNXR2959_i: Homogentisate:oxygen 1,2-oxidoreductase (decyclizing) | H(+) + 4-maleylacetoacetate ⇌ homogentisate + dioxygen | intracellular | 1.13.11.5 | PSPPH_3246 | -
MNXR706_i: 2-phenylacetamide amidohydrolase | H(+) + H2O + 2-phenylacetamide ⇌ H(+) + NH4(+) + phenylacetate | intracellular | 3.5.1.4 | PSPPH_2976 | -
MNXR55043_i: R05551 | H2O + acrylamide ⇌ acrylate + NH4(+) | intracellular | 3.5.1.4, 3.5.1.49 | PSPPH_2976 | -
MNXR16161_i: R05509 | acetate + acryloyl-CoA(4-) ⇌ acrylate + acetyl-CoA(4-) | intracellular | 2.8.3.12 | PSPPH_4018 or PSPPH_4019 | -